IMP biosynthesis via de novo pathway in Cyanobacterium stanieri PCC 7202

Class: Purine metabolism. Proteins placed by automatic annotation (unreviewed entries).

Sub-pathway: IMP from 5-formamido-1-(5-phospho-D-ribosyl)imidazole-4-carboxamide
Step 1 of 1: IMP cyclohydrolase (EC 3.5.4.10); phosphoribosylaminoimidazolecarboxamide formyltransferase (EC 2.1.2.3). Genes: purH (Cyast_1476, K9YKP7)
  IMP + H2O = 5-formamido-1-(5-phospho-D-ribosyl)imidazole-4-carboxamide [RHEA:18445]
  (6R)-10-formyltetrahydrofolate + 5-amino-1-(5-phospho-beta-D-ribosyl)imidazole-4-carboxamide = 5-formamido-1-(5-phospho-D-ribosyl)imidazole-4-carboxamide + (6S)-5,6,7,8-tetrahydrofolate [RHEA:22192]

Sub-pathway: N(1)-(5-phospho-D-ribosyl)glycinamide from 5-phospho-alpha-D-ribose 1-diphosphate
Step 1 of 2: amidophosphoribosyltransferase (EC 2.4.2.14). Genes: purF (Cyast_2821, K9YQM1)
  5-phospho-beta-D-ribosylamine + L-glutamate + diphosphate = 5-phospho-alpha-D-ribose 1-diphosphate + L-glutamine + H2O [RHEA:14905]
Step 2 of 2: phosphoribosylamine--glycine ligase (EC 6.3.4.13). Genes: purD (Cyast_1712, K9YNJ9)
  5-phospho-beta-D-ribosylamine + glycine + ATP = N(1)-(5-phospho-beta-D-ribosyl)glycinamide + ADP + phosphate + H(+) [RHEA:17453]

Sub-pathway: N(2)-formyl-N(1)-(5-phospho-D-ribosyl)glycinamide from N(1)-(5-phospho-D-ribosyl)glycinamide (10-formyl THF route)
Step 1 of 1: phosphoribosylglycinamide formyltransferase 1 (EC 2.1.2.2). Genes: purN (Cyast_1887, K9YN02)
  N(1)-(5-phospho-beta-D-ribosyl)glycinamide + (6R)-10-formyltetrahydrofolate = N(2)-formyl-N(1)-(5-phospho-beta-D-ribosyl)glycinamide + (6S)-5,6,7,8-tetrahydrofolate + H(+) [RHEA:15053]

Sub-pathway: 5-amino-1-(5-phospho-D-ribosyl)imidazole from N(2)-formyl-N(1)-(5-phospho-D-ribosyl)glycinamide
Step 1 of 2: phosphoribosylformylglycinamidine synthase (EC 6.3.5.3). Genes: purS (Cyast_0946, K9YLC4), purL (Cyast_1604, K9YMD1)
  N(2)-formyl-N(1)-(5-phospho-beta-D-ribosyl)glycinamide + L-glutamine + ATP + H2O = 2-formamido-N(1)-(5-O-phospho-beta-D-ribosyl)acetamidine + L-glutamate + ADP + phosphate + H(+) [RHEA:17129]
Step 1 of 2: phosphoribosylformylglycinamidine synthase (EC 6.3.5.3); glutaminase (EC 3.5.1.2). Genes: purQ (Cyast_0947, K9YJ81)
  N(2)-formyl-N(1)-(5-phospho-beta-D-ribosyl)glycinamide + L-glutamine + ATP + H2O = 2-formamido-N(1)-(5-O-phospho-beta-D-ribosyl)acetamidine + L-glutamate + ADP + phosphate + H(+) [RHEA:17129]
  L-glutamine + H2O = L-glutamate + NH4(+) [RHEA:15889]
Step 2 of 2: phosphoribosylformylglycinamidine cyclo-ligase (EC 6.3.3.1). Genes: purM (Cyast_0766, K9YKY1)
  2-formamido-N(1)-(5-O-phospho-beta-D-ribosyl)acetamidine + ATP = 5-amino-1-(5-phospho-beta-D-ribosyl)imidazole + ADP + phosphate + H(+) [RHEA:23032]

Sub-pathway: 5-amino-1-(5-phospho-D-ribosyl)imidazole-4-carboxylate from 5-amino-1-(5-phospho-D-ribosyl)imidazole (N5-CAIR route)
Step 1 of 2: 5-(carboxyamino)imidazole ribonucleotide synthase (EC 6.3.4.18). Genes: purK (Cyast_0494, K9YK32)
  5-amino-1-(5-phospho-beta-D-ribosyl)imidazole + hydrogencarbonate + ATP = 5-carboxyamino-1-(5-phospho-D-ribosyl)imidazole + ADP + phosphate + 2 H(+) [RHEA:19317]
Step 2 of 2: 5-(carboxyamino)imidazole ribonucleotide mutase (EC 5.4.99.18). Genes: purE (Cyast_1527, K9YMZ6)
  5-carboxyamino-1-(5-phospho-D-ribosyl)imidazole + H(+) = 5-amino-1-(5-phospho-D-ribosyl)imidazole-4-carboxylate [RHEA:13193]

Sub-pathway: 5-amino-1-(5-phospho-D-ribosyl)imidazole-4-carboxamide from 5-amino-1-(5-phospho-D-ribosyl)imidazole-4-carboxylate
Step 1 of 2: phosphoribosylaminoimidazolesuccinocarboxamide synthase (EC 6.3.2.6). Genes: purC (Cyast_2646, K9YNX8)
  5-amino-1-(5-phospho-D-ribosyl)imidazole-4-carboxylate + L-aspartate + ATP = (2S)-2-[5-amino-1-(5-phospho-beta-D-ribosyl)imidazole-4-carboxamido]succinate + ADP + phosphate + 2 H(+) [RHEA:22628]
Step 2 of 2: adenylosuccinate lyase (EC 4.3.2.2). Genes: Cyast_1112 (K9YJE9)
  (2S)-2-[5-amino-1-(5-phospho-beta-D-ribosyl)imidazole-4-carboxamido]succinate = 5-amino-1-(5-phospho-beta-D-ribosyl)imidazole-4-carboxamide + fumarate [RHEA:23920]
  N(6)-(1,2-dicarboxyethyl)-AMP = fumarate + AMP [RHEA:16853]

Sub-pathway: formate from 10-formyl-5,6,7,8-tetrahydrofolate
Step 1 of 1: formyltetrahydrofolate deformylase (EC 3.5.1.10). Genes: purU (Cyast_2661, K9YNZ3)
  (6R)-10-formyltetrahydrofolate + H2O = (6S)-5,6,7,8-tetrahydrofolate + formate + H(+) [RHEA:19833]
